Organism: Zonotrichia albicollis. Proteins placed by automatic annotation (unreviewed entries).

Sub-pathway: L-glutamate 5-semialdehyde from L-glutamate
Step 2 of 2: glutamate-5-semialdehyde dehydrogenase (EC 1.2.1.41); glutamate 5-kinase (EC 2.7.2.11). Genes: ALDH18A1 (A0A8D2M9Z6)
  L-glutamate 5-semialdehyde + phosphate + NADP(+) = L-glutamyl 5-phosphate + NADPH + H(+) [RHEA:19541]
  L-glutamate + ATP = L-glutamyl 5-phosphate + ADP [RHEA:14877]

Sub-pathway: L-glutamate 5-semialdehyde from L-ornithine
Step 1 of 1: ornithine aminotransferase (EC 2.6.1.13). Genes: OAT (A0A8D2MZ91)
  a 2-oxocarboxylate + L-ornithine = L-glutamate 5-semialdehyde + an L-alpha-amino acid [RHEA:13877]
  L-ornithine + 2-oxoglutarate = L-glutamate 5-semialdehyde + L-glutamate [RHEA:25160]

Sub-pathway: L-proline from L-glutamate 5-semialdehyde
Step 1 of 1: pyrroline-5-carboxylate reductase (EC 1.5.1.2). Genes: PYCR1 (A0A8D2NBG7)
  L-proline + NADP(+) = (S)-1-pyrroline-5-carboxylate + NADPH + 2 H(+) [RHEA:14109]
  L-proline + NAD(+) = (S)-1-pyrroline-5-carboxylate + NADH + 2 H(+) [RHEA:14105]

Pathway: L-proline biosynthesis (amino-acid biosynthesis) in Zonotrichia albicollis.
